Organism: Brassica napus
Source: MapMan bin assignment (PLAZA 5.0)

Genes assigned to this bin (4):
A06p27570, C03p33450, C03p66480, A03p27720

MapMan bin: Protein homeostasis > protein repair > protein-L-isoaspartate methyltransferase
Identifier: 19.5.1
Parent bin: Protein homeostasis > protein repair
